Valine, leucine and isoleucine biosynthesis - Mercurialis annua (annual mercury)
KEGG pathway mean00290
Organism: Mercurialis annua (annual mercury) (Eukaryotes > Plants > Eudicots > Spurge family)
Derived from the reference map by orthology, which does not show that the pathway is active here.
Only part of this genome's gene assignments is listed here.
Class: Metabolism > Amino acid metabolism

Valine/isoleucine biosynthesis, pyruvate => valine / 2-oxobutanoate => isoleucine (module M00019, complete in this genome)
Step 1: Pyruvate => (S)-2-Acetolactate. (S)-2-Acetolactate + CO2 <=> 2 Pyruvate (R00226, EC 2.2.1.6). Catalysed by acetolactate synthase I/II/III large subunit: 126675342; acetolactate synthase I/III small subunit: 126656243, 126687380.
Step 2: (S)-2-Acetolactate <=> 3-Hydroxy-3-methyl-2-oxobutanoic acid (R05071, EC 1.1.1.86). Catalysed by ketol-acid reductoisomerase: 126673548.
Step 3: 3-Hydroxy-3-methyl-2-oxobutanoic acid <=> (R)-2,3-Dihydroxy-3-methylbutanoate. (R)-2,3-Dihydroxy-3-methylbutanoate + NADP+ <=> 3-Hydroxy-3-methyl-2-oxobutanoic acid + NADPH + H+ (R04440, EC 1.1.1.86). Catalysed by ketol-acid reductoisomerase: 126673548.
  Alternative to steps 2-3: (S)-2-Acetolactate => (R)-2,3-Dihydroxy-3-methylbutanoate. (R)-2,3-Dihydroxy-3-methylbutanoate + NADP+ <=> (S)-2-Acetolactate + NADPH + H+ (R04439, EC 1.1.1.86). Catalysed by ketol-acid reductoisomerase: 126673548.
Step 4: (R)-2,3-Dihydroxy-3-methylbutanoate => 3-Methyl-2-oxobutanoic acid. (R)-2,3-Dihydroxy-3-methylbutanoate <=> 3-Methyl-2-oxobutanoic acid + H2O (R04441, EC 4.2.1.9). Catalysed by dihydroxy-acid dehydratase: 126666974.
Step 5: 3-Methyl-2-oxobutanoic acid => L-Valine. L-Valine + 2-Oxoglutarate <=> 3-Methyl-2-oxobutanoic acid + L-Glutamate (R01214, EC 2.6.1.42). Catalysed by branched-chain amino acid aminotransferase: 126656645, 126660204, 126662981, 126667158, 126669922, 130014454.
Step 6: New starting compound: 2-Oxobutanoate => (S)-2-Aceto-2-hydroxybutanoate. Pyruvate + 2-Oxobutanoate <=> (S)-2-Aceto-2-hydroxybutanoate + CO2 (R08648, EC 2.2.1.6). Catalysed by acetolactate synthase I/II/III large subunit: 126675342; acetolactate synthase I/III small subunit: 126656243, 126687380.
Step 7: (S)-2-Aceto-2-hydroxybutanoate <=> (R)-3-Hydroxy-3-methyl-2-oxopentanoate (R05069, EC 1.1.1.86). Catalysed by ketol-acid reductoisomerase: 126673548.
Step 8: (R)-3-Hydroxy-3-methyl-2-oxopentanoate <=> (R)-2,3-Dihydroxy-3-methylpentanoate. (R)-2,3-Dihydroxy-3-methylpentanoate + NADP+ <=> (R)-3-Hydroxy-3-methyl-2-oxopentanoate + NADPH + H+ (R05068, EC 1.1.1.86). Catalysed by ketol-acid reductoisomerase: 126673548.
Step 9: (R)-2,3-Dihydroxy-3-methylpentanoate => (S)-3-Methyl-2-oxopentanoic acid. (R)-2,3-Dihydroxy-3-methylpentanoate <=> (S)-3-Methyl-2-oxopentanoic acid + H2O (R05070, EC 4.2.1.9). Catalysed by dihydroxy-acid dehydratase: 126666974.
Step 10: (S)-3-Methyl-2-oxopentanoic acid => L-Isoleucine. L-Isoleucine + 2-Oxoglutarate <=> (S)-3-Methyl-2-oxopentanoic acid + L-Glutamate (R02199, EC 2.6.1.42). Catalysed by branched-chain amino acid aminotransferase: 126656645, 126660204, 126662981, 126667158, 126669922, 130014454.

Leucine biosynthesis, 2-oxoisovalerate => 2-oxoisocaproate (module M00432, complete in this genome)
Step 1: 3-Methyl-2-oxobutanoic acid + Acetyl-CoA => alpha-Isopropylmalate. alpha-Isopropylmalate + CoA <=> Acetyl-CoA + 3-Methyl-2-oxobutanoic acid + H2O (R01213, EC 2.3.3.13). Catalysed by 2-isopropylmalate synthase: 126657578.
Step 2: alpha-Isopropylmalate <=> (2R,3S)-3-Isopropylmalate. alpha-Isopropylmalate <=> 2-Isopropylmaleate + H2O (R03968, EC 4.2.1.33). Catalysed by 3-isopropylmalate/(R)-2-methylmalate dehydratase large subunit: 126668050, 126676164; 3-isopropylmalate/(R)-2-methylmalate dehydratase small subunit: 126679466. Then: (2R,3S)-3-Isopropylmalate <=> 2-Isopropylmaleate + H2O (R04001, EC 4.2.1.33). Catalysed by 3-isopropylmalate/(R)-2-methylmalate dehydratase large subunit: 126668050, 126676164; 3-isopropylmalate/(R)-2-methylmalate dehydratase small subunit: 126679466.
Step 3: (2R,3S)-3-Isopropylmalate => 4-Methyl-2-oxopentanoate. (2R,3S)-3-Isopropylmalate + NAD+ <=> (2S)-2-Isopropyl-3-oxosuccinate + NADH + H+ (R04426, EC 1.1.1.85). Catalysed by 3-isopropylmalate dehydrogenase: 126683074. Then: 4-Methyl-2-oxopentanoate + CO2 <=> (2S)-2-Isopropyl-3-oxosuccinate (R01652). Non-enzymatic.

Isoleucine biosynthesis, pyruvate => 2-oxobutanoate (module M00535, partly present)
Step 1: Pyruvate => (R)-2-Methylmalate. Reaction R07399.
Step 2: (R)-2-Methylmalate => 2-Methylmaleate. (R)-2-Methylmalate <=> 2-Methylmaleate + H2O (R03896, EC 4.2.1.35). Catalysed by 3-isopropylmalate/(R)-2-methylmalate dehydratase large subunit: 126668050, 126676164; 3-isopropylmalate/(R)-2-methylmalate dehydratase small subunit: 126679466.
Step 3: 2-Methylmaleate => D-erythro-3-Methylmalate. 2-Methylmaleate + H2O <=> D-erythro-3-Methylmalate (R03898, EC 4.2.1.35). Catalysed by 3-isopropylmalate/(R)-2-methylmalate dehydratase large subunit: 126668050, 126676164; 3-isopropylmalate/(R)-2-methylmalate dehydratase small subunit: 126679466.
Step 4: D-erythro-3-Methylmalate => 2-Oxobutanoate. 2-Oxobutanoate + CO2 + NADH + H+ <=> D-erythro-3-Methylmalate + NAD+ (R00994, EC 1.1.1.85). Catalysed by 3-isopropylmalate dehydrogenase: 126683074.

Further reactions
  L-Threonine => 2-Oxobutanoate. L-Threonine <=> 2-Oxobutanoate + Ammonia (R00996, EC 4.3.1.19). Catalysed by threonine dehydratase: 126678035.
  L-Leucine <=> 4-Methyl-2-oxopentanoate. L-Leucine + 2-Oxoglutarate <=> 4-Methyl-2-oxopentanoate + L-Glutamate (R01090, EC 2.6.1.42). Catalysed by branched-chain amino acid aminotransferase: 126656645, 126660204, 126662981, 126667158, 126669922, 130014454.

Modules complete in this genome
  Valine/isoleucine biosynthesis, pyruvate => valine / 2-oxobutanoate => isoleucine (M00019)
  Isoleucine biosynthesis, threonine => 2-oxobutanoate => isoleucine (M00570)
  Leucine biosynthesis, 2-oxoisovalerate => 2-oxoisocaproate (M00432)
